L-glutamate biosynthesis IV

Organism: Coccomyxa subellipsoidea C-169
Source: CsubellipsoideaCyc 1.0 (computationally predicted pathway/genome database)

Identifier: GLUGLNSYN-PWY
Synonyms: L-glutamate biosynthesis from L-glutamine
Pathway class: L-glutamate Biosynthesis
Part of: ammonia assimilation cycle I
Linked pathways: 2-oxoglutarate -> TCA cycle; L-glutamine -> L-glutamine biosynthesis I
Evidence: computational

Summary:
Supporting evidence for this pathway in Coccomyxa subellipsoidea C-169: This pathway is on the list of Common Viridiplantae Pathways, which includes pathways that are thought to be present in all or most Viridiplantae species including algae. 

Summary from MetaCyc:

Yeast cells contain 3 pathways for the synthesis of glutamate. Two pathways are mediated by two isoforms of glutamate dehydrogenase, encoded by GDH1 and GDH3 [PMID 2989290][PMID 9287019]. The third pathway is driven by the combined activities of glutamine synthetase and glutamate synthase, encoded by GLN1 and GLT1, respectively [PMID 2570348][PMID 8923741]. Gln1p catalyzes amination of glutamate to form glutamine; Glt1p then transfers the amide group of glutamine to 2-oxoglutarate, generating two molecules of glutamate. Glutamate synthase, also referred to as GOGAT, is a trimer of three Glt1p subunits. Expression of the GLT1 gene is modulated by glutamate-mediated repression and by Gln3p/Gcn4p-mediated activation, depending upon the availability of nitrogen and glutamate in the medium. In amino acid starvation conditions, GLT1 expression is activated to a moderate degree by Gcn4p [PMID 9657994].

Reactions in order:
1. L-glutamine + 2-oxoglutarate + NADH + H+ => 2 L-glutamate + NAD+ (EC 1.4.1.14; GLUTAMATE-SYNTHASE-NADH-RXN)
   enzyme: glutamate synthase, encoded by 53183; evidence: computational

Genes (1): 53183
